DTDP-L-rhamnose biosynthesis in Amycolatopsis alba DSM 44262

Class: Carbohydrate biosynthesis. Proteins placed by automatic annotation (unreviewed entries).

Other members. Genes: rfbD (CFP75_35140, A0A229RC42)
